Protein modification > lipidation > Cys-linked prenylation > type-I protein prenyltransferase heterodimer > subunit beta
Zea mays, MapMan bin assignment (PLAZA 5.0)

Identifier: 18.3.2.1.2
Parent bin: Protein modification > lipidation > Cys-linked prenylation > type-I protein prenyltransferase heterodimer

Genes assigned to this bin (2):
- LOC100272584 (uncharacterized LOC100272584)
- LOC111921942 (PAS2)
